AGORA2 Pseudomonas fluorescens Pf 5: Tryptophan metabolism
Organism: Pseudomonas fluorescens Pf 5
12 reactions and 24 genes.
Reactions are grouped by the subsystem they have in other AGORA2 strains.

1. Acetyl Coenzyme A C-Acetyltransferase, EC 2.3.1.9
   2 Acetyl-CoA <-> Acetoacetyl-CoA + Coenzyme A  (cytoplasm)
   Genes: PFL_RS21980 or PFL_RS09790 or PFL_RS15500 or PFL_RS11715 or PFL_RS09235 or PFL_RS18400 or PFL_RS03585 or PFL_RS26820 or PFL_RS14875 or PFL_RS07460 or PFL_RS26820 or PFL_RS03585 or PFL_RS07460 or PFL_RS14875 or PFL_RS15500 or PFL_RS21980 or PFL_RS09790 or PFL_RS11715 or PFL_RS09235

2. anthranilate synthase, EC 4.1.3.27
   chorismate + L-glutamine -> anthranilate + L-glutamate + proton + Pyruvate  (cytoplasm)
   Genes: 220664.5.5735_2.peg or 220664.5.5741_1.peg

3. anthranilate phosphoribosyltransferase, EC 2.4.2.18
   anthranilate + 5-Phospho-alpha-D-ribose 1-diphosphate -> Diphosphate + N-(5-Phospho-D-ribosyl)anthranilate  (cytoplasm)
   Genes: 220664.5.5734_5.peg

4. phosphoribosylanthranilate isomerase, EC 5.3.1.24
   N-(5-Phospho-D-ribosyl)anthranilate <-> 1-(2-Carboxyphenylamino)-1-deoxy-D-ribulose 5-phosphate  (cytoplasm)
   Genes: 220664.5.2104_6.peg

5. indole-3-glycerol-phosphate synthase, EC 4.1.1.48
   1-(2-Carboxyphenylamino)-1-deoxy-D-ribulose 5-phosphate + proton -> C-(3-Indolyl)-glycerol 3-phosphate + Carbon dioxide + Water  (cytoplasm)
   Genes: 220664.5.5733_9.peg

6. tryptophan synthase (indoleglycerol phosphate), EC 4.2.1.20
   C-(3-Indolyl)-glycerol 3-phosphate + L-serine -> Glyceraldehyde 3-phosphate + Water + L-tryptophan  (cytoplasm)
   Genes: 220664.5.37_10.peg or 220664.5.38_11.peg

7. (1S,2R)-1-C-(indol-3-yl)glycerol 3-phosphate, EC 4.2.1.20
   C-(3-Indolyl)-glycerol 3-phosphate <-> Glyceraldehyde 3-phosphate + Indole  (cytoplasm)
   Genes: PFL_RS00190 and PFL_RS00185

8. tryptophan synthase (indole), EC 4.2.1.122, 4.2.1.20
   Indole + L-serine -> Water + L-tryptophan  (cytoplasm)
   Genes: PFL_RS00185 and PFL_RS00190

9. L-Tryptophan:Oxygen 2, 3-Oxidoreductase (Decyclizing), EC 1.13.11.11, 1.13.11.52
   O2 + L-tryptophan -> N-formyl-L-kynurenine  (cytoplasm)
   Genes: PFL_RS03825

10. N-Formyl-L-Kynurenine Amidohydrolase, EC 3.5.1.9
   N-formyl-L-kynurenine + Water -> L-kynurenine + Formate + proton  (cytoplasm)
   Genes: PFL_RS03820

11. anthranilate synthase 2, EC 4.1.3.27
   chorismate + Ammonium -> anthranilate + Water + proton + Pyruvate  (cytoplasm)
   Genes: PFL_RS28540 and PFL_RS28510

12. 3-Hydroxy-L-Kynurenine Hydrolase, EC 3.7.1.3
   Water + 3-hydroxy-L-kynurenine -> 3-hydroxyanthranilate + L-alanine  (cytoplasm)
   Genes: PFL_RS03870

Genes: PFL_RS21980, PFL_RS09790, PFL_RS15500, PFL_RS11715, PFL_RS09235, PFL_RS18400, PFL_RS03585, PFL_RS26820, PFL_RS14875, PFL_RS07460, 220664.5.5734_5.peg, 220664.5.5735_2.peg, 220664.5.5741_1.peg, PFL_RS28540, PFL_RS28510, PFL_RS03820, PFL_RS03870, 220664.5.5733_9.peg, 220664.5.2104_6.peg, PFL_RS03825, 220664.5.37_10.peg, 220664.5.38_11.peg, PFL_RS00185, PFL_RS00190